A KEGG organism pathway
Organism: Lodderomyces elongisporus (Eukaryotes > Fungi > Ascomycetes > Pichiomycetes)
Genes are placed on KEGG's reference pathway by orthology. The organism may not use every step.

Genes:
* CKB1 (PVL30_001163): casein kinase 2 regulatory subunit [K03115]
* CKB2 (PVL30_004724): casein kinase 2 regulatory subunit [K03115]
* CKA2 (PVL30_000925): Casein kinase II subunit alpha' [K03097; EC 2.7.11.1]
* CKA1 (PVL30_002331): Casein kinase II subunit alpha [K03097; EC 2.7.11.1]
* UTP22 (PVL30_000558): U3 snoRNP protein [K14544]
* PVL30_001052: uncharacterized protein [K14545]
* UTP5 (PVL30_002374): Small subunit (SSU) processome component [K14546]
* UTP8 (PVL30_002309): U3 snoRNP protein [K14547]
* UTP4 (PVL30_003582): U3 small nucleolar RNA-associated protein [K14548]
* utp15 (PVL30_003366): U3 small nucleolar RNA-associated protein 15 [K14549]
* UTP9 (PVL30_003790): small (ribosomal) subunit (SSU) processosome (contains U3 snoRNA) [K14551]
* NAN1 (PVL30_004097): NET1-associated nuclear protein 1 [K14552]
* UTP21 (PVL30_000728): rRNA-processing protein utp21 [K14554]
* utp13 (PVL30_004963): U3 small nucleolar RNA-associated protein 13 [K14555]
* DIP2 (PVL30_000371): beta transducin [K14556]
* UTP6 (PVL30_000685): U3 snoRNP protein [K14557]
* PWP2 (PVL30_000476): U3 snoRNP protein [K14558]
* MPP10 (PVL30_001140): U3 snoRNP protein [K14559]
* IMP3 (PVL30_000460): Small subunit (SSU) processome component [K14560]
* IMP4 (PVL30_002945): snoRNA-binding rRNA-processing protein imp4 [K14561]
* NOP1 (PVL30_004497): Small subunit processome complex component [K14563; EC 2.1.1.-]
* NOP56 (PVL30_002390): snoRNP complex protein nop56 [K14564]
* NOP58 (PVL30_005384): Nucleolar protein 58 [K14565]
* SNU13 (PVL30_003498): RNA binding protein snu13 [K12845]
* CBF5 (PVL30_001024): centromere/microtubule-binding protein cbf5 [K11131; EC 5.4.99.-]
* NHP2 (PVL30_002672): snoRNA-binding protein [K11129]
* GAR1 (PVL30_002981): H/ACA snoRNP pseudouridylase subunit [K11128]
* NOP10 (PVL30_002506): snoRNP complex protein [K11130]
* FCF1 (PVL30_004696): rRNA-processing protein fcf1 [K14566]
* PVL30_004433: uncharacterized protein [K03685; EC 3.1.26.3]
* NEP1 (PVL30_000871): 18S rRNA pseudouridine methyltransferase [K14568; EC 2.1.1.260]
* BMS1 (PVL30_002104): Glycoside hydrolase 2 (Mannanase, beta-galactosidase) [K14569]
* KRE33 (PVL30_002836): killer toxin resistant protein [K14521; EC 2.3.1.-]
* RCL1 (PVL30_003309): rRNA-processing endoribonuclease [K11108]
* POP1 (PVL30_000233): Ribonucleases P/MRP protein subunit pop1 [K01164; EC 3.1.26.5]
* POP3 (PVL30_002329): RNase P and RNase MRP subunit [K14522; EC 3.1.26.5]
* POP5 (PVL30_001979): RNA-binding protein pop5 [K03537; EC 3.1.26.5]
* PVL30_003988: uncharacterized protein [K14526; EC 3.1.26.5]
* RPP1 (PVL30_001674): RNA-binding RNA processing protein rpp1 [K03539; EC 3.1.26.5]
* PVL30_004608: uncharacterized protein [K14531]
* RMP1 (PVL30_002897): RNase MRP subunit [K14532]
* REX3 (PVL30_000296): RNA exonuclease 3 [K14570; EC 3.1.-.-]
* PVL30_000844: uncharacterized protein [K14570; EC 3.1.-.-]
* rex2 (PVL30_005260): Phosphatidylinositol 3,4,5-trisphosphate-dependent Rac exchanger 2 protein [K13288; EC 3.1.-.-]
* exo2 (PVL30_002913): exonuclease II Exo2 [K12618; EC 3.1.13.-]
* RAT1 (PVL30_003889): 5'-3' exoribonuclease 2 [K12619; EC 3.1.13.-]
* NOG1 (PVL30_003660): Nucleolar GTP-binding protein 1 [K06943]
* NOG2_3 (PVL30_005739): GTPase required for pre-60S ribosomal subunit nuclear export and maturation [K14537]
* NUG1 (PVL30_004131): nuclear GTP-binding protein nug1 [K14538]
* RIX7 (PVL30_004764): Ribosome biogenesis ATPase rix7 [K14571]
* NOP4 (PVL30_001806): RNA recognition motif-containing protein [K14573]
* nob1 (PVL30_003642): 20S-pre-rRNA D-site endonuclease nob1 [K11883]
* HHP1 (PVL30_005576): casein kinase I [K14758; EC 2.7.11.1]
* GSP1 (PVL30_001856): GTP-binding nuclear protein gsp1/Ran [K07936]
* CRM1 (PVL30_000457): Karyopherin transporter [K14290]
* NMD3 (PVL30_002719): ribosome-binding protein [K07562]
* MEX67 (PVL30_002855): nuclear mRNA export, poly(A)+RNA binding protein [K14284]
* MTR2 (PVL30_003174): mRNA transport regulator mtr2 [K14543]
* TIF6 (PVL30_002798): Eukaryotic translation initiation factor 6 [K03264]
* PVL30_003947: uncharacterized protein [K14574]
* RIA1 (PVL30_000847): Cytoplasmic GTPase/eEF2-like protein (ribosomal biogenesis) [K14536; EC 3.6.5.-]
* PVL30_005593: uncharacterized protein [K14539; EC 3.6.1.-]
* AFG2 (PVL30_002597): AAA+-type ATPase [K14575]
* rio1 (PVL30_000387): Serine/threonine-protein kinase rio1 [K07178; EC 2.7.11.1]
* RIO2 (PVL30_002590): Serine kinase [K07179; EC 2.7.11.1]

This pathway is Ribosome biogenesis in eukaryotes - Lodderomyces elongisporus.
KEGG pathway lel03008
Class: Genetic Information Processing > Translation

Ribosomes are the cellular factories responsible for making proteins. In eukaryotes, ribosome biogenesis involves the production and correct assembly of four rRNAs and about 80 ribosomal proteins. It requires hundreds of factors not present in the mature particle. In the absence of these proteins, ribosome biogenesis is stalled and cell growth is terminated even under optimal growth conditions. The primary pre-rRNA transcript is assembled into the 90S pre-ribosome, which contains both 40S and 60S assembly factors. Within this complex, the pre-rRNA is cleaved. pre-60S ribosomes are subjected to several sequential processing steps in the nucleoplasm involving numerous assembly intermediates before it is exported to the cytoplasm and matured into the 60S ribosomal subunit. The pre-40S ribosome is matured to the small ribosomal subunit in the cytoplasm by cleavage.
